# RNA biosynthesis > transcriptional regulation > B3  transcription factor superfamily > transcription factor (ARF)

Organism: Trifolium pratense
Source: MapMan bin assignment (PLAZA 5.0)

Genes assigned to this bin (26):
- TPR.G1027
- TPR.G11508
- TPR.G11562
- TPR.G11716
- TPR.G12710
- TPR.G12902
- TPR.G15558
- TPR.G1711
- TPR.G18285
- TPR.G1965
- TPR.G19850
- TPR.G20232
- TPR.G2084
- TPR.G21207
- TPR.G25463
- TPR.G26234
- TPR.G26253
- TPR.G28498
- TPR.G29346
- TPR.G30418
- TPR.G33993
- TPR.G34351
- TPR.G37425
- TPR.G5639
- TPR.G6125
- TPR.G9588

Identifier: 15.5.5.1
Parent bin: RNA biosynthesis > transcriptional regulation > B3  transcription factor superfamily
